Beta-alanine metabolism in Streptococcus parauberis KRS 02109
Subsystem of AGORA2 Streptococcus parauberis KRS 02109, a genome-scale metabolic model of Streptococcus parauberis KRS 02109, version 2.01. It holds 6 reactions and 10 genes.

reaction | equation | compartment | EC | gene rule | PMID
ABUTD: Aminobutyraldehyde Dehydrogenase | 4-Aminobutanal + H2O + NAD+ -> 4-Aminobutanoate + 2 H+ + NADH | cytosol | 1.2.1.-, 1.2.1.19, 1.2.1.3 | WP_003106934.1 or SPJ2_RS03500 | -
BACOAAL: beta-Alanyl-CoA cmmonia-lyase | beta-Alanyl-CoA <-> H+ + Ammonium + acryloyl-CoA(4-) | cytosol | - | WP_003107760.1 or SPJ2_RS09010 | -
BAMHH: beta-Alanyl-N(pai)-methyl-L-histidine hydrolase | Anserine + H2O <-> 3-Methylhistidine + beta-alanine | cytosol | - | SPJ2_RS00800 | -
APATr: B-alanine-pyruvate aminotransferase | beta-alanine + Pyruvate <-> L-alanine + 3-oxopropanoate | cytosol | 2.6.1.18 | - | -
CEBALAOR: N-(D-1-carboxyethyl)-beta-alanine:NAD+ oxidoreductase(beta-alanine-forming) | beta-Alanopine + H2O + NAD+ <-> beta-alanine + H+ + NADH + Pyruvate | cytosol | - | SPJ2_RS02255 or SPJ2_RS03080 or WP_003106618.1 | -
NABALAAH: N-Acetyl-beta-alanine amidohydrolase | H2O + N-Acetyl-beta-alanine <-> Acetate + beta-alanine | cytosol | - | SPJ2_RS07760 or WP_003107532.1 | -